# Peroxisome - Lynx rufus (bobcat)
KEGG pathway lruf04146
Organism: Lynx rufus (bobcat) (Eukaryotes > Animals > Mammals > Carnivora)
Genes are placed on KEGG's reference pathway by orthology. The organism may not use every step.
Class: Cellular Processes > Transport and catabolism

[Interactions and regulation (reference wiring, genes placed by orthology)]
  PEX1 is linked to PEX6 (relation type not given).
  PEX6 is linked to PEX26 (relation type not given).
  PEX7 is linked to PEX5 (relation type not given).
  PEX5 is linked to PEX14 (relation type not given).
  PEX13 is linked to PEX14 (relation type not given).

[Genes]
  IDH1 (124515930): isocitrate dehydrogenase [K00031; EC 1.1.1.42]
  IDH2 (124517345): isocitrate dehydrogenase [K00031; EC 1.1.1.42]
  124503607: xanthine dehydrogenase/oxidase [K00106; EC 1.17.1.4, 1.17.3.2]
  124503661: xanthine dehydrogenase/oxidase-like [K00106; EC 1.17.1.4, 1.17.3.2]
  ACOX1 (124513399): acyl-CoA oxidase [K00232; EC 1.3.3.6]
  ACOX3 (124522636): acyl-CoA oxidase [K00232; EC 1.3.3.6]
  DDO (124528618): D-aspartate oxidase [K00272; EC 1.4.3.1]
  DAO (124518382): D-amino-acid oxidase [K00273; EC 1.4.3.3]
  PIPOX (124513128): peroxisomal sarcosine oxidase [K00306; EC 1.5.3.1, 1.5.3.7]
  PAOX (124507260): N1-acetylpolyamine oxidase [K00308; EC 1.5.3.13]
  PHYH (124502273): phytanoyl-CoA hydroxylase [K00477; EC 1.14.11.18]
  CRAT (124504995): carnitine O-acetyltransferase [K00624; EC 2.3.1.7]
  GNPAT (124518594): glyceronephosphate O-acyltransferase [K00649; EC 2.3.1.42]
  BAAT (124526231): bile acid-CoA:amino acid N-acyltransferase [K00659; EC 2.3.1.65, 3.1.2.27, 3.1.2.2]
  124526233: bile acid-CoA:amino acid N-acyltransferase [K00659; EC 2.3.1.65, 3.1.2.27, 3.1.2.2]
  AGPS (124515518): alkyldihydroxyacetonephosphate synthase, peroxisomal [K00803; EC 2.5.1.26]
  AGXT (124514519): alanine-glyoxylate transaminase / serine-glyoxylate transaminase / serine-pyruvate transaminase [K00830; EC 2.6.1.44, 2.6.1.45, 2.6.1.51]
  MVK (124518432): mevalonate kinase [K00869; EC 2.7.1.36]
  MLYCD (124511529): malonyl-CoA decarboxylase [K01578; EC 4.1.1.9]
  HMGCL (124515481): hydroxymethylglutaryl-CoA lyase [K01640; EC 4.1.3.4]
  HMGCLL1 (124529312): hydroxymethylglutaryl-CoA lyase [K01640; EC 4.1.3.4]
  AMACR (124522298): alpha-methylacyl-CoA racemase [K01796; EC 5.1.99.4]
  ACSL5 (124507142): long-chain-fatty-acid--CoA ligase 5-like isoform X1 [K01897; EC 6.2.1.3]
  ACSL4 (124513855): long-chain-fatty-acid--CoA ligase 4 isoform X1 [K01897; EC 6.2.1.3]
  ACSL3 (124514704): fatty acid CoA ligase Acsl3 isoform X1 [K01897; EC 6.2.1.3]
  ACSL1 (124520072): long-chain-fatty-acid--CoA ligase 1 isoform X1 [K01897; EC 6.2.1.3]
  ACSL6 (124523164): long-chain-fatty-acid--CoA ligase 6 isoform X1 [K01897; EC 6.2.1.3]
  CAT (124505148): catalase [K03781; EC 1.11.1.6]
  SOD2 (124527991): superoxide dismutase, Fe-Mn family [K04564; EC 1.15.1.1]
  SOD1 (124526014): superoxide dismutase, Cu-Zn family [K04565; EC 1.15.1.1]
  ABCD1 (124525817): ATP-binding cassette, subfamily D (ALD), member 1 [K05675; EC 7.6.2.4]
  ABCD2 (124500962): ATP-binding cassette, subfamily D (ALD), member 2 [K05676; EC 7.6.2.4]
  ABCD3 (124515540): ATP-binding cassette, subfamily D (ALD), member 3 [K05677; EC 7.6.2.4]
  ABCD4 (124512037): ATP-binding cassette, subfamily D (ALD), member 4 [K05678; EC 7.6.2.8]
  CROT (124524396): carnitine O-octanoyltransferase [K05940; EC 2.3.1.137]
  PEX2 (124507730): peroxin-2 [K06664; EC 2.3.2.27, 2.3.2.36]
  ACAA1 (124526005): 3-ketoacyl-CoA thiolase, peroxisomal [K07513; EC 2.3.1.16]
  EHHADH (124526811): peroxisomal bifunctional enzyme isoform X1 [K07514; EC 4.2.1.17, 1.1.1.35, 5.3.3.8]
  PECR (124516120): peroxisomal trans-2-enoyl-CoA reductase-like isoform X1 [K07753; EC 1.3.1.38]
  EPHX2 (124520826): soluble epoxide hydrolase / lipid-phosphate phosphatase [K08726; EC 3.3.2.10, 3.1.3.76]
  SLC27A2 (124508059): very long-chain acyl-CoA synthetase isoform X1 [K08746; EC 6.2.1.-, 6.2.1.3]
  SCP2 (124515360): sterol carrier protein 2 isoform X1 [K08764; EC 2.3.1.176]
  ACOX2 (124524999): 3alpha,7alpha,12alpha-trihydroxy-5beta-cholestanoyl-CoA 24-hydroxylase [K10214; EC 1.17.99.3]
  124508833: dehydrogenase/reductase SDR family member 4 [K11147; EC 1.1.-.-]
  PRDX5 (124505030): peroxiredoxin 5 [K11187; EC 1.11.1.24]
  HAO1 (124504180): 2-Hydroxyacid oxidase 1 [K11517; EC 1.1.3.15]
  HAO2 (124516581): 2-Hydroxyacid oxidase 2-like isoform X1 [K11517; EC 1.1.3.15]
  ACOT8 (124503241): acyl-CoA thioesterase 8 [K11992; EC 3.1.2.27]
  HACL1 (124526159): 2-hydroxyacyl-CoA lyase [K12261; EC 4.1.2.63]
  HSD17B4 (124515159): peroxisomal multifunctional enzyme type 2 isoform X1 [K12405; EC 1.1.1.-, 4.2.1.107, 4.2.1.119]
  ECH1 (124511154): Delta3,5-Delta2,4-dienoyl-CoA isomerase [K12663; EC 5.3.3.21]
  DECR2 (124525510): 2,4-dienoyl-CoA reductase [(3E)-enoyl-CoA-producing], peroxisomal [K13237; EC 1.3.1.124]
  ECI2 (124528761): Delta3-Delta2-enoyl-CoA isomerase [K13239; EC 5.3.3.8]
  NOS2 (124513041): nitric-oxide synthase, inducible [K13241; EC 1.14.13.39]
  PMVK (124521836): phosphomevalonate kinase [K13273; EC 2.7.4.2]
  GSTK1 (124524196): glutathione S-transferase kappa 1 [K13299; EC 2.5.1.18]
  PEX16 (124505475): peroxin-16 [K13335]
  PEX3 (124528254): peroxin-3 [K13336]
  PEX19 (124521837): peroxin-19 [K13337]
  PEX1 (124524032): peroxin-1 [K13338; EC 3.6.4.-]
  PEX6 (124528905): peroxin-6 [K13339; EC 3.6.4.-]
  PEX26 (124502039): peroxin-26 [K13340]
  PEX7 (124528739): peroxin-7 [K13341]
  PEX5 (124501797): peroxisomal targeting signal 1 receptor isoform X1 [K13342]
  PEX14 (124515156): peroxin-14 [K13343]
  PEX13 (124504094): peroxin-13 [K13344]
  PEX12 (124512884): peroxin-12 [K13345]
  PEX10 (124515119): peroxin-10 [K13346; EC 2.3.2.27]
  PXMP2 (124527824): peroxisomal membrane protein 2 [K13347]
  MPV17L2 (124524684): mpv17-like protein 2 isoform X1 [K13348]
  MPV17L (124517729): Mpv17-like protein [K13349]
  PXMP4 (124503814): peroxisomal membrane protein 4 [K13350]
  PEX11A (124517401): peroxin-11A [K13351]
  PEX11B (124515032): peroxin-11B [K13352]
  PEX11G (124523293): peroxin-11C [K13353]
  NUDT19 (124511269): acyl-coenzyme A diphosphatase NUDT19, mitochondrial [K13355; EC 3.6.1.77]
  NUDT7 (124511872): peroxisomal coenzyme A diphosphatase NUDT7 [K17879; EC 3.6.1.77]
